Organism: Oropetium thomaeum
Source: MapMan bin assignment (PLAZA 5.0)

Component FtsH4/11 (2):
Ot_Chr3_g19497 Ot_Chr3_g23985

FtsH3/10 matrix-AAA heterodimers (3):
Ot_Chr3_g18855, Ot_Chr5_g04893, Ot_Chr6_g22696

MapMan bin: Protein homeostasis > proteolysis > metallopeptidase activities > FtsH endopeptidase activities > FtsH mitochondrial protease complexes
Identifier: 19.4.5.8.1
Parent bin: Protein homeostasis > proteolysis > metallopeptidase activities > FtsH endopeptidase activities
Child terms with annotated genes: Protein homeostasis > proteolysis > metallopeptidase activities > FtsH endopeptidase activities > FtsH mitochondrial protease complexes > component FtsH4/11 (2); Protein homeostasis > proteolysis > metallopeptidase activities > FtsH endopeptidase activities > FtsH mitochondrial protease complexes > FtsH3/10 matrix-AAA protease heterodimers (3)
